Pathway: Nitrotoluene degradation - Cyanothece sp. PCC 7425
KEGG pathway cyn00633
Organism: Cyanothece sp. PCC 7425 (Prokaryotes > Bacteria > Cyanobacteriota > Cyanothece)
The steps and any description are KEGG's general ones. This genome's genes are matched to them by orthology.
Class: Metabolism > Xenobiotics biodegradation and metabolism

[Reactions]
Trinitrotoluene => 4-Hydroxylamino-2,6-dinitrotoluene. Trinitrotoluene + 2 NADPH + 2 H+ <=> 4-Hydroxylamino-2,6-dinitrotoluene + 2 NADP+ + H2O (R08014, EC 1.-.-.-). Catalysed by N-ethylmaleimide reductase: Cyan7425_0353, Cyan7425_3683.
Trinitrotoluene => 4-Hydroxylamino-2,6-dinitrotoluene. Trinitrotoluene + 2 NADH + 2 H+ <=> 4-Hydroxylamino-2,6-dinitrotoluene + 2 NAD+ + H2O (R08017, EC 1.-.-.-). Catalysed by N-ethylmaleimide reductase: Cyan7425_0353, Cyan7425_3683.
Trinitrotoluene => 2-Hydroxylamino-4,6-dinitrotoluene. Trinitrotoluene + 2 NADH + 2 H+ <=> 2-Hydroxylamino-4,6-dinitrotoluene + 2 NAD+ + H2O (R08042, EC 1.-.-.-). Catalysed by N-ethylmaleimide reductase: Cyan7425_0353, Cyan7425_3683.
